Wybutosine-tRNA(Phe) biosynthesis in Tigriopus californicus

Class: tRNA modification. Proteins placed by automatic annotation (unreviewed entries).

Member: tRNA(Phe) 7-[(3-amino-3-carboxypropyl)-4-demethylwyosine(37)-N(4)]-methyltransferase (EC 2.1.1.282). Genes: TCAL_00861 (A0A553NCC7)
  4-demethyl-7-[(3S)-3-amino-3-carboxypropyl]wyosine(37) in tRNA(Phe) + S-adenosyl-L-methionine = 7-[(3S)-3-amino-3-carboxypropyl]wyosine(37) in tRNA(Phe) + S-adenosyl-L-homocysteine + H(+) [RHEA:36635]
Member: tRNA(Phe) [7-(3-amino-3-carboxypropyl)wyosine(37)-O]-methyltransferase (EC 2.1.1.290); tRNA(Phe) {7-[3-amino-3-(methoxycarbonyl)propyl]wyosine(37)-N}-methoxycarbonyltransferase (EC 2.3.1.231). Genes: TCAL_14937 (A0A553N7V6)
  7-[(3S)-3-amino-3-carboxypropyl]wyosine(37) in tRNA(Phe) + S-adenosyl-L-methionine = 7-[(3S)-(3-amino-3-methoxycarbonyl)propyl]wyosine(37) in tRNA(Phe) + S-adenosyl-L-homocysteine [RHEA:36903]
  7-[(3S)-(3-amino-3-methoxycarbonyl)propyl]wyosine(37) in tRNA(Phe) + S-adenosyl-L-methionine + CO2 = wybutosine(37) in tRNA(Phe) + S-adenosyl-L-homocysteine + 2 H(+) [RHEA:37119]
